Organism: Roseimaritima multifibrata. Proteins placed by automatic annotation (unreviewed entries).

Sub-pathway: D-glyceraldehyde 3-phosphate and acetaldehyde from 2-deoxy-alpha-D-ribose 1-phosphate
Step 2 of 2: deoxyribose-phosphate aldolase (EC 4.1.2.4). Genes: deoC1 (FF011L_20960, A0A517MEM8)
  2-deoxy-D-ribose 5-phosphate = D-glyceraldehyde 3-phosphate + acetaldehyde [RHEA:12821]

Pathway: 2-deoxy-D-ribose 1-phosphate degradation (carbohydrate degradation) in Roseimaritima multifibrata.
